Archaella in Clavibacter michiganensis sub sepedonicus ATCC 33113

Genome GCF_000069225.1 (Actinomycetota); 1 of 14 orthologous groups present.

- ArlK, Pre-archaellin peptidase ArlK/FlaK/PibD, includes N-terminal A24 peptidase domain (COG6082): CMS_RS15870 (WP_012300377.1, 209 aa)
Not found in this genome: ArlA (COG1681), ArlJ (COG1955), ArlH (COG2874), ArlD (COG3351), ArlC (COG3352), ArlF (COG3353), ArlG (COG3354), AbfR1 (COG3355), ArnR (COG4742), ArlX (COG6090), CheF (COG2469), EarA (COG3373), TbsP (COG6084)
